Menaquinone biosynthesis in Leifsonia aquatica

Class: Quinol/quinone metabolism. Proteins placed by automatic annotation (unreviewed entries).

Sub-pathway: menaquinol from 1,4-dihydroxy-2-naphthoate
Step 1 of 2: 1,4-dihydroxy-2-naphthoate polyprenyltransferase (EC 2.5.1.74). Genes: menA (FHX33_002126, A0A7W4UW90)
  an all-trans-polyprenyl diphosphate + 1,4-dihydroxy-2-naphthoate + H(+) = a 2-demethylmenaquinol + CO2 + diphosphate [RHEA:26478]
Step 2 of 2: demethylmenaquinone methyltransferase (EC 2.1.1.163). Genes: menG (FHX33_002973, A0A7W4UXQ7)
  a 2-demethylmenaquinol + S-adenosyl-L-methionine = a menaquinol + S-adenosyl-L-homocysteine + H(+) [RHEA:42640]

Not placed at a step:
Member: o-succinylbenzoate synthase (EC 4.2.1.113). Genes: menC (FHX33_002129, A0A7W4UXE4)
  (1R,6R)-6-hydroxy-2-succinyl-cyclohexa-2,4-diene-1-carboxylate = 2-succinylbenzoate + H2O [RHEA:10196]
Member: 2-succinyl-5-enolpyruvyl-6-hydroxy-3-cyclohexene-1-carboxylic-acid synthase (EC 2.2.1.9). Genes: menD (FHX33_002123, A0A7W4UW23)
  isochorismate + 2-oxoglutarate + H(+) = 5-enolpyruvoyl-6-hydroxy-2-succinyl-cyclohex-3-ene-1-carboxylate + CO2 [RHEA:25593]
Member: 1,4-dihydroxy-2-naphthoyl-CoA synthase (EC 4.1.3.36). Genes: menB (FHX33_002128, A0A7W4UW85)
  2-succinylbenzoyl-CoA + H(+) = 1,4-dihydroxy-2-naphthoyl-CoA + H2O [RHEA:26562]
